Pyruvate oxidation in Polystyrenella longa Pla110

Genome GCF_007750395.1 (Planctomycetota); 6 of 10 orthologous groups present.

- AceF, Pyruvate/2-oxoglutarate dehydrogenase complex, dihydrolipoamide acyltransferase (E2) component (COG0508; EC 2.3.1.12): Pla110_RS09750 (WP_144995574.1, 90 aa), Pla110_RS12900 (WP_144996162.1, 406 aa), Pla110_RS17505 (WP_144997588.1, 437 aa)
- PorA, Pyruvate:ferredoxin oxidoreductase or related 2-oxoacid:ferredoxin oxidoreductase, alpha subunit (COG0674; EC 1.2.7.1): Pla110_RS12285 (WP_144996047.1, 623 aa)
- PorB, Pyruvate:ferredoxin oxidoreductase or related 2-oxoacid:ferredoxin oxidoreductase, beta subunit (COG1013; EC 1.2.7.1): Pla110_RS12290 (WP_144996048.1, 340 aa)
- PorG, Pyruvate:ferredoxin oxidoreductase or related 2-oxoacid:ferredoxin oxidoreductase, gamma subunit (COG1014; EC 1.2.7.1): Pla110_RS12285 (WP_144996047.1, 623 aa)
- AceE, Pyruvate dehydrogenase complex, dehydrogenase (E1) component (COG2609; EC 1.2.4.1): Pla110_RS17510 (WP_144997590.1, 896 aa)
- PDC1, TPP-dependent 2-oxoacid decarboxylase, includes indolepyruvate decarboxylase (COG3961; EC 4.1.1.1): Pla110_RS15290 (WP_144996758.1, 589 aa)
Not found in this genome: AcoB (COG0022), AcoA (COG1071), PorD (COG1144), PflD (COG1882)
